Organism: Danio rerio

Ligands in cell-cell communication lists:
1. admb: listed by CellChatDB, ConnectomeDB2025; [this receptor] signalling; secreted signaling; KEGG: mmu04080; inferred from the human pair; PMID 12565884
2. calca: listed by CellChatDB, ConnectomeDB2025; [this receptor] signalling; secreted signaling; KEGG: mmu04080; inferred from the human pair; PMID 10342886, 11023820, 11033437, 12565884, 16531504, 7588285, 9487987, 15692146
3. adma: listed by CellChatDB; [this receptor] signalling; secreted signaling; KEGG: mmu04080
4. mbl2: listed by ConnectomeDB2025; inferred from the human pair; PMID 11560994

Receptor: calcr